Aromatic amino acid biosynthesis in Solibacillus silvestris StLB046

Genome GCF_000271325.1 (Bacilli); 18 of 23 orthologous groups present.

- AroGA, 3-deoxy-D-arabino-heptulosonate 7-phosphate (DAHP) synthase (COG2876; EC 2.5.1.54): SSIL_RS06230 (WP_008408231.1, 361 aa)
  D-erythrose 4-phosphate + phosphoenolpyruvate + H2O = 7-phospho-2-dehydro-3-deoxy-D-arabino-heptonate + phosphate
- AroB, 3-dehydroquinate synthetase (COG0337; EC 4.2.3.4): SSIL_RS14085 (WP_014824304.1, 361 aa)
  7-phospho-2-dehydro-3-deoxy-D-arabino-heptonate = 3-dehydroquinate + phosphate
- AroQ, 3-dehydroquinate dehydratase (COG0757; EC 4.2.1.10): SSIL_RS16600 (WP_014824601.1, 146 aa)
  3-dehydroquinate = 3-dehydroshikimate + H2O
- AroE, Shikimate 5-dehydrogenase (COG0169; EC 1.1.1.25): SSIL_RS08115 (WP_014823369.1, 280 aa)
  shikimate + NADP(+) = 3-dehydroshikimate + NADPH + H(+)
- AroK, Shikimate kinase (COG0703; EC 2.7.1.71): SSIL_RS08660 (WP_014823434.1, 175 aa)
  shikimate + ATP = 3-phosphoshikimate + ADP + H(+)
- AroA, 5-enolpyruvylshikimate-3-phosphate synthase (COG0128; EC 2.5.1.19): SSIL_RS14065 (WP_014824303.1, 428 aa)
  3-phosphoshikimate + phosphoenolpyruvate = 5-O-(1-carboxyvinyl)-3-phosphoshikimate + phosphate
- AroC, Chorismate synthase (COG0082; EC 4.2.3.5): SSIL_RS14090 (WP_008404909.1, 393 aa)
  5-O-(1-carboxyvinyl)-3-phosphoshikimate = chorismate + phosphate
- PheA, Chorismate mutase (COG1605; EC 5.4.99.5): SSIL_RS06230 (WP_008408231.1, 361 aa)
  chorismate = prephenate
- AroH, Chorismate mutase AroH (COG4401; EC 5.4.99.5): SSIL_RS14080 (WP_008404905.1, 120 aa)
  chorismate = prephenate
- PheA2, Prephenate dehydratase (COG0077; EC 4.2.1.51): SSIL_RS07860 (WP_014823337.1, 290 aa)
  prephenate + H(+) = 3-phenylpyruvate + CO2 + H2O
- TyrA, Prephenate dehydrogenase (COG0287; EC 1.3.1.12): SSIL_RS14070 (WP_008404902.1, 365 aa)
  prephenate + NAD(+) = 3-(4-hydroxyphenyl)pyruvate + CO2 + NADH
- TrpE, Anthranilate/para-aminobenzoate synthases component I (COG0147): SSIL_RS00120 (WP_014822287.1, 469 aa), SSIL_RS08550 (WP_014823421.1, 462 aa), SSIL_RS17830 (WP_014824765.1, 327 aa)
- PabA, Anthranilate/para-aminobenzoate synthase component II (glutamine amidotransferase) (COG0512): SSIL_RS00115 (WP_014822286.1, 189 aa), SSIL_RS08555 (WP_014823422.1, 193 aa)
- TrpD, Anthranilate phosphoribosyltransferase glycosyltransferase domain (COG0547; EC 2.4.2.18): SSIL_RS17835 (WP_014824766.1, 345 aa)
  N-(5-phospho-beta-D-ribosyl)anthranilate + diphosphate = 5-phospho-alpha-D-ribose 1-diphosphate + anthranilate
- TrpF, Phosphoribosylanthranilate isomerase (COG0135; EC 5.3.1.24): SSIL_RS17845 (WP_014824768.1, 205 aa)
  N-(5-phospho-beta-D-ribosyl)anthranilate = 1-(2-carboxyphenylamino)-1-deoxy-D-ribulose 5-phosphate
- TrpC, Indole-3-glycerol phosphate synthase (COG0134; EC 4.1.1.48): SSIL_RS17840 (WP_014824767.1, 264 aa)
  1-(2-carboxyphenylamino)-1-deoxy-D-ribulose 5-phosphate + H(+) = (1S,2R)-1-C-(indol-3-yl)glycerol 3-phosphate + CO2 + H2O
- TrpA, Tryptophan synthase alpha chain (COG0159; EC 4.2.1.20): SSIL_RS17855 (WP_014824770.1, 259 aa)
  (1S,2R)-1-C-(indol-3-yl)glycerol 3-phosphate + L-serine = D-glyceraldehyde 3-phosphate + L-tryptophan + H2O
- TrpB, Tryptophan synthase beta chain (COG0133; EC 4.2.1.20): SSIL_RS17850 (WP_014824769.1, 395 aa)
  (1S,2R)-1-C-(indol-3-yl)glycerol 3-phosphate + L-serine = D-glyceraldehyde 3-phosphate + L-tryptophan + H2O
Not found in this genome: AroG1 (COG0722), AroG2 (COG3200), AroD (COG0710), AroK2 (COG1685), TrpB2 (COG1350)
